IMP biosynthesis via de novo pathway in Salinibacillus kushneri

Class: Purine metabolism. Proteins placed by automatic annotation (unreviewed entries).

Sub-pathway: IMP from 5-formamido-1-(5-phospho-D-ribosyl)imidazole-4-carboxamide
Step 1 of 1: IMP cyclohydrolase (EC 3.5.4.10); phosphoribosylaminoimidazolecarboxamide formyltransferase (EC 2.1.2.3). Genes: purH (SAMN05421676_11478, A0A1I0IX90)
  IMP + H2O = 5-formamido-1-(5-phospho-D-ribosyl)imidazole-4-carboxamide [RHEA:18445]
  (6R)-10-formyltetrahydrofolate + 5-amino-1-(5-phospho-beta-D-ribosyl)imidazole-4-carboxamide = 5-formamido-1-(5-phospho-D-ribosyl)imidazole-4-carboxamide + (6S)-5,6,7,8-tetrahydrofolate [RHEA:22192]

Sub-pathway: N(1)-(5-phospho-D-ribosyl)glycinamide from 5-phospho-alpha-D-ribose 1-diphosphate
Step 1 of 2: amidophosphoribosyltransferase (EC 2.4.2.14). Genes: purF (SAMN05421676_11475, A0A1I0IWC7)
  5-phospho-beta-D-ribosylamine + L-glutamate + diphosphate = 5-phospho-alpha-D-ribose 1-diphosphate + L-glutamine + H2O [RHEA:14905]
Step 2 of 2: phosphoribosylamine--glycine ligase (EC 6.3.4.13). Genes: purD (SAMN05421676_11479, A0A1I0IYI6)
  5-phospho-beta-D-ribosylamine + glycine + ATP = N(1)-(5-phospho-beta-D-ribosyl)glycinamide + ADP + phosphate + H(+) [RHEA:17453]

Sub-pathway: N(2)-formyl-N(1)-(5-phospho-D-ribosyl)glycinamide from N(1)-(5-phospho-D-ribosyl)glycinamide (10-formyl THF route)
Step 1 of 1: phosphoribosylglycinamide formyltransferase 1 (EC 2.1.2.2). Genes: purN (SAMN05421676_11477, A0A1I0IWI3)
  N(1)-(5-phospho-beta-D-ribosyl)glycinamide + (6R)-10-formyltetrahydrofolate = N(2)-formyl-N(1)-(5-phospho-beta-D-ribosyl)glycinamide + (6S)-5,6,7,8-tetrahydrofolate + H(+) [RHEA:15053]

Sub-pathway: 5-amino-1-(5-phospho-D-ribosyl)imidazole from N(2)-formyl-N(1)-(5-phospho-D-ribosyl)glycinamide
Step 1 of 2: phosphoribosylformylglycinamidine synthase (EC 6.3.5.3). Genes: purL (SAMN05421676_11474, A0A1I0IWF3), purS (SAMN05421676_11472, A0A1I0IY66)
  N(2)-formyl-N(1)-(5-phospho-beta-D-ribosyl)glycinamide + L-glutamine + ATP + H2O = 2-formamido-N(1)-(5-O-phospho-beta-D-ribosyl)acetamidine + L-glutamate + ADP + phosphate + H(+) [RHEA:17129]
Step 1 of 2: phosphoribosylformylglycinamidine synthase (EC 6.3.5.3); glutaminase (EC 3.5.1.2). Genes: purQ (SAMN05421676_11473, A0A1I0IY89)
  N(2)-formyl-N(1)-(5-phospho-beta-D-ribosyl)glycinamide + L-glutamine + ATP + H2O = 2-formamido-N(1)-(5-O-phospho-beta-D-ribosyl)acetamidine + L-glutamate + ADP + phosphate + H(+) [RHEA:17129]
  L-glutamine + H2O = L-glutamate + NH4(+) [RHEA:15889]
Step 2 of 2: phosphoribosylformylglycinamidine cyclo-ligase (EC 6.3.3.1). Genes: purM (SAMN05421676_11476, A0A1I0IYD8)
  2-formamido-N(1)-(5-O-phospho-beta-D-ribosyl)acetamidine + ATP = 5-amino-1-(5-phospho-beta-D-ribosyl)imidazole + ADP + phosphate + H(+) [RHEA:23032]

Sub-pathway: 5-amino-1-(5-phospho-D-ribosyl)imidazole-4-carboxylate from 5-amino-1-(5-phospho-D-ribosyl)imidazole (N5-CAIR route)
Step 1 of 2: 5-(carboxyamino)imidazole ribonucleotide synthase (EC 6.3.4.18). Genes: purK (SAMN05421676_11469, A0A1I0IW60)
  5-amino-1-(5-phospho-beta-D-ribosyl)imidazole + hydrogencarbonate + ATP = 5-carboxyamino-1-(5-phospho-D-ribosyl)imidazole + ADP + phosphate + 2 H(+) [RHEA:19317]
Step 2 of 2: 5-(carboxyamino)imidazole ribonucleotide mutase (EC 5.4.99.18). Genes: purE (SAMN05421676_11468, A0A1I0IXZ0)
  5-carboxyamino-1-(5-phospho-D-ribosyl)imidazole + H(+) = 5-amino-1-(5-phospho-D-ribosyl)imidazole-4-carboxylate [RHEA:13193]

Sub-pathway: 5-amino-1-(5-phospho-D-ribosyl)imidazole-4-carboxamide from 5-amino-1-(5-phospho-D-ribosyl)imidazole-4-carboxylate
Step 1 of 2: phosphoribosylaminoimidazolesuccinocarboxamide synthase (EC 6.3.2.6). Genes: purC (SAMN05421676_11471, A0A1I0IW61)
  5-amino-1-(5-phospho-D-ribosyl)imidazole-4-carboxylate + L-aspartate + ATP = (2S)-2-[5-amino-1-(5-phospho-beta-D-ribosyl)imidazole-4-carboxamido]succinate + ADP + phosphate + 2 H(+) [RHEA:22628]
Step 2 of 2: adenylosuccinate lyase (EC 4.3.2.2). Genes: SAMN05421676_11470 (A0A1I0IWC6)
  N(6)-(1,2-dicarboxyethyl)-AMP = fumarate + AMP [RHEA:16853]
  (2S)-2-[5-amino-1-(5-phospho-beta-D-ribosyl)imidazole-4-carboxamido]succinate = 5-amino-1-(5-phospho-beta-D-ribosyl)imidazole-4-carboxamide + fumarate [RHEA:23920]
Step 2 of 2: adenylosuccinate lyase (EC 4.3.2.2). Genes: SAMN05421676_11662 (A0A1I0J706)
  (2S)-2-[5-amino-1-(5-phospho-beta-D-ribosyl)imidazole-4-carboxamido]succinate = 5-amino-1-(5-phospho-beta-D-ribosyl)imidazole-4-carboxamide + fumarate [RHEA:23920]
  N(6)-(1,2-dicarboxyethyl)-AMP = fumarate + AMP [RHEA:16853]
